L-serine biosynthesis in Galemys pyrenaicus

Class: Amino-acid biosynthesis. Proteins placed by automatic annotation (unreviewed entries).

Sub-pathway: L-serine from 3-phospho-D-glycerate
Step 2 of 3: phosphoserine transaminase (EC 2.6.1.52). Genes: J0S82_000844 (A0A8J6DVH2)
  O-phospho-L-serine + 2-oxoglutarate = 3-phosphooxypyruvate + L-glutamate [RHEA:14329]
Step 3 of 3: phosphoserine phosphatase (EC 3.1.3.3). Genes: J0S82_017373 (A0A8J6DJB9)
  O-phospho-D-serine + H2O = D-serine + phosphate [RHEA:24873]
  O-phospho-L-serine + H2O = L-serine + phosphate [RHEA:21208]
